One subsystem of EMBL GEMs Gordonia malaquae NBRC 108250, a genome-scale metabolic model of Gordonia malaquae NBRC 108250: 9 reactions.
The model file names no subsystems; reactions are grouped by the subsystem or pathway that their identifiers have in BiGG, VMH, KEGG or MetaCyc, so a group may be only a fragment of its pathway.

- 3,4-Dihydroxybenzoate [extracellular space] <=> 3,4-Dihydroxybenzoate [periplasm]. 3,4DHBZt2, no gene assigned.
- Arsenate [extracellular space] <=> Arsenate [periplasm]. Arsenate transporter (extracellular to periplasm), no gene assigned.
- Butanol [extracellular space] <=> Butanol [periplasm]. Butanol transport via diffusion (extracellular to periplasm), no gene assigned.
- Catechol [extracellular space] <=> Catechol [periplasm]. Catechol transport via diffusion  extracellular to periplasm, no gene assigned.
- Hexadecenoate (n-C16:1) [extracellular space] => Hexadecenoate (n-C16:1) [periplasm]. Hexadecenoate transport via facilitated irreversible diffusion (extracellular to periplasm), no gene assigned.
- 4-Hydroxyphenylacetate [extracellular space] <=> 4-Hydroxyphenylacetate [periplasm]. 4-hydroxyphenylacetate transport via diffusion (extracellular to periplasm), no gene assigned.
- Protoheme [periplasm] => Protoheme [extracellular space]. Protoheme transport irreversible out via diffusion (periplasm to extracellular), no gene assigned.
- Tetradecanoate (n-C14:0) [extracellular space] => Tetradecanoate (n-C14:0) [periplasm]. Tetradecanoate transport via facilitated irreversible diffusion (extracellular to periplasm), no gene assigned.
- Tetradecenoate (n-C14:1) [extracellular space] => Tetradecenoate (n-C14:1) [periplasm]. Tetradecenoate transport via facilitated irreversible diffusion (extracellular to periplasm), no gene assigned.

Subsystem: Transport, Outer Membrane